Organism: Saccharum spontaneum
Source: MapMan bin assignment (PLAZA 5.0)

Genes assigned to this bin (7):
Sspon.04G0002540-4P Sspon.04G0002540-2B Sspon.04G0002540-1A Sspon.04G0002540-3P Sspon.04G0002540-3C Sspon.04G0002540-2P Sspon.04G0002540-1P

MapMan bin: Protein modification > phosphorylation > protein tyrosine phosphatase (PTP) superfamily > atypical PTP phosphatase (PFA-DSP)
Identifier: 18.4.24.4
Parent bin: Protein modification > phosphorylation > protein tyrosine phosphatase (PTP) superfamily
